One subsystem of EMBL GEMs Robiginitomaculum antarcticum DSM 21748, a genome-scale metabolic model of Robiginitomaculum antarcticum DSM 21748: 5 reactions and 1 gene.
The model file names no subsystems; reactions are grouped by the subsystem or pathway that their identifiers have in BiGG, VMH, KEGG or MetaCyc, so a group may be only a fragment of its pathway.

1. FORAMD, EC 3.5.1.49
   H2O + Formamide → Formate + Ammonium  (cytosol)

2. Glyoxalate carboligase, EC 4.1.1.47
   2 Glyoxylate + H+ → CO2 + 2 Hydroxy 3 oxopropanoate  (cytosol)

3. 2 hydroxy 3 oxopropionate reductase  NAD, EC 1.1.1, 1.1.1.60
   (R)-Glycerate + NAD+ ⇌ H+ + NADH + 2 Hydroxy 3 oxopropanoate  (cytosol)
   Genes: WP_017930398.1

4. Inositol catabolic reactions  lumped
   ATP + 2-Inosose → ADP + Dihydroxyacetone phosphate + 2 H+ + Malonate semialdehyde  (cytosol)

5. Methyl cis aconitase
   2-Methylcitrate ⇌ Methylisocitrate  (cytosol)

Subsystem: Carbohydrates and related molecules